Regulon: BnaA05g00780D targets
Species: Brassica napus
Database: PlantRegMap
Method: promoter motif matches that lie in conserved elements or pass the FunTFBS conservation filter

Targets with a functional binding site (FunTFBS) (14):
BnaA01g16910D, BnaA03g06190D, BnaA05g04210D, BnaA06g30440D, BnaA08g03390D, BnaC01g20660D, BnaC02g04580D, BnaC02g16680D, BnaC04g27430D, BnaC06g36720D, BnaC07g49200D, BnaC08g29790D, BnaC08g29820D, BnaCnng08820D
